MapMan bin: Protein modification > targeting peptide maturation > endomembrane system > gamma secretase complex > component PEN2
Species: Coffea canephora
Database: MapMan bin assignment (PLAZA 5.0)
Identifier: 18.11.1.5.3
Parent bin: Protein modification > targeting peptide maturation > endomembrane system > gamma secretase complex

Genes assigned to this bin (3):
- Cc00_g19040
- Cc00_g31500
- Cc07_g18520
